Organism: Pseudomyxococcus hansupus. Proteins placed by automatic annotation (unreviewed entries).

Member: gamma-glutamyltransferase (EC 2.3.2.2); glutathione gamma-glutamate hydrolase (EC 3.4.19.13). Genes: A176_005620 (A0A0H4X488)
  an N-terminal (5-L-glutamyl)-[peptide] + an alpha-amino acid = 5-L-glutamyl amino acid + an N-terminal L-alpha-aminoacyl-[peptide] [RHEA:23904]
  glutathione + H2O = L-cysteinylglycine + L-glutamate [RHEA:28807]
  an S-substituted glutathione + H2O = an S-substituted L-cysteinylglycine + L-glutamate [RHEA:59468]

Pathway: glutathione metabolism (sulfur metabolism) in Pseudomyxococcus hansupus.
